5-phospho-alpha-D-ribose 1-diphosphate biosynthesis in Anopheles sinensis

Class: Metabolic intermediate biosynthesis. Proteins placed by automatic annotation (unreviewed entries).

Sub-pathway: 5-phospho-alpha-D-ribose 1-diphosphate from D-ribose 5-phosphate (route I)
Step 1 of 1: ribose-phosphate diphosphokinase (EC 2.7.6.1). Genes: ASIC010405 (A0A084VXH8)
  D-ribose 5-phosphate + ATP = 5-phospho-alpha-D-ribose 1-diphosphate + AMP + H(+) [RHEA:15609]
